N-acetylneuraminate metabolism in Poecilia latipinna

Class: Amino-sugar metabolism. Proteins placed by automatic annotation (unreviewed entries).

Member: N-acylneuraminate cytidylyltransferase (EC 2.7.7.43). Genes: ENSPLAG00000011785.1 (A0A3B3U6V8), ENSPLAG00000011730.1 (A0A3B3U8L2)
  an N-acylneuraminate + CTP = a CMP-N-acyl-beta-neuraminate + diphosphate [RHEA:11344]
Member: CMP-N-acetylneuraminate monooxygenase (EC 1.14.18.2). Genes: ENSPLAG00000013202.1 (A0A3B3UAB2)
  CMP-N-acetyl-beta-neuraminate + 2 Fe(II)-[cytochrome b5] + O2 + 2 H(+) = CMP-N-glycoloyl-beta-neuraminate + 2 Fe(III)-[cytochrome b5] + H2O [RHEA:16145]
